Coenzyme metabolism > iron-sulfur cluster assembly machinery > plastid-to-cytosol iron-sulfur cluster transfer > transfer factor (NEET)
Trochodendron aralioides, MapMan bin assignment (PLAZA 5.0)

Identifier: 7.11.4.1
Parent bin: Coenzyme metabolism > iron-sulfur cluster assembly machinery > plastid-to-cytosol iron-sulfur cluster transfer

Genes assigned to this bin (1):
- TAR375G0687
